Thymidylate biosynthesis in Herbaspirillum seropedicae SmR1

Genome GCF_000143225.1 (Betaproteobacteria); 5 of 7 orthologous groups present.

- NrdD, Anaerobic ribonucleoside-triphosphate reductase (COG1328; EC 1.1.98.6): HSERO_RS01885 (WP_013232425.1, 994 aa)
  a ribonucleoside 5'-triphosphate + formate + H(+) = a 2'-deoxyribonucleoside 5'-triphosphate + CO2 + H2O
- Dcd, dCTP deaminase (COG0717; EC 3.5.4.13): HSERO_RS17300 (WP_013235399.1, 189 aa)
  dCTP + H2O + H(+) = dUTP + NH4(+)
- Dut, dUTP pyrophosphatase (dUTPase) (COG0756; EC 3.6.1.23): HSERO_RS07040 (WP_013233420.1, 149 aa)
  dUTP + H2O = dUMP + diphosphate + H(+)
- ThyA, Thymidylate synthase (COG0207; EC 2.1.1.45): HSERO_RS17245 (WP_013235388.1, 323 aa)
  dUMP + (6R)-5,10-methylene-5,6,7,8-tetrahydrofolate = 7,8-dihydrofolate + dTMP
- Tmk, Thymidylate kinase (COG0125; EC 2.7.4.9): HSERO_RS13020 (WP_013234575.1, 202 aa)
  dTMP + ATP = dTDP + ADP
Not found in this genome: Dut2 (COG4508), ThyX (COG1351)
